D-alanine degradation in Franconibacter pulveris

Class: Amino-acid degradation. Proteins placed by automatic annotation (unreviewed entries).

Sub-pathway: NH(3) and pyruvate from D-alanine
Step 1 of 1. Genes: dadA (ACH50_19590, A0A0J8Y6J7)
  a D-alpha-amino acid + A + H2O = a 2-oxocarboxylate + AH2 + NH4(+) [RHEA:18125]
